XMP biosynthesis via de novo pathway in Desulfuromonas acetoxidans DSM 684

Class: Purine metabolism. Proteins placed by automatic annotation (unreviewed entries).

Sub-pathway: XMP from IMP
Step 1 of 1: IMP dehydrogenase (EC 1.1.1.205). Genes: guaB (Dace_0499, Q1JY67)
  IMP + NAD(+) + H2O = XMP + NADH + H(+) [RHEA:11708]
